ZNF362: predicted functional interactions
Reactome functional interaction network. Organism: Homo sapiens.

ZNF362 has a predicted functional interaction (classifier score) with BRD3 (0.91), CIC (0.91), ELP2 (0.90), HIVEP2 (0.88), MTF1 (0.90), SP5 (0.89), TCEA2 (0.89), TCEA3 (0.90), ZBTB11 (0.89), ZBTB21 (0.88), ZBTB24 (0.89), ZBTB3 (0.89), ZBTB40 (0.89), ZBTB42 (0.89), ZBTB47 (0.89), ZBTB7B (0.89), ZFP1 (0.89), ZFP92 (0.89), ZFY (0.89), ZIM3 (0.89), ZNF100 (0.89), ZNF114 (0.89), ZNF169 (0.89), ZNF195 (0.89), ZNF221 (0.89), ZNF253 (0.89), ZNF257 (0.89), ZNF273 (0.89), ZNF284 (0.89), ZNF30 (0.89), ZNF316 (0.89), ZNF331 (0.89), ZNF341 (0.89), ZNF358 (0.89), ZNF382 (0.91), ZNF383 (0.91), ZNF408 (0.89), ZNF430 (0.89), ZNF460 (0.89), ZNF479 (0.89), ZNF486 (0.91), ZNF492 (0.89), ZNF497 (0.89), ZNF501 (0.89), ZNF502 (0.89), ZNF506 (0.89), ZNF517 (0.89), ZNF519 (0.89), ZNF521 (0.89), ZNF534 (0.89), ZNF554 (0.89), ZNF562 (0.89), ZNF564 (0.89), ZNF567 (0.89), ZNF568 (0.89), ZNF584 (0.89), ZNF599 (0.89), ZNF613 (0.89), ZNF615 (0.89), ZNF616 (0.89), ZNF626 (0.89), ZNF627 (0.89), ZNF628 (0.89), ZNF646 (0.89), ZNF648 (0.89), ZNF649 (0.91), ZNF652 (0.89), ZNF658 (0.89), ZNF660 (0.89), ZNF664 (0.89), ZNF668 (0.89), ZNF670 (0.89), ZNF672 (0.89), ZNF676 (0.89), ZNF679 (0.89), ZNF680 (0.89), ZNF682 (0.89), ZNF692 (0.89), ZNF707 (0.89), ZNF713 (0.89), ZNF714 (0.89), ZNF716 (0.89), ZNF718 (0.89), ZNF730 (0.89), ZNF732 (0.89), ZNF736 (0.89), ZNF737 (0.89), ZNF740 (0.89), ZNF76 (0.92), ZNF768 (0.88), ZNF771 (0.89), ZNF773 (0.89), ZNF786 (0.89), ZNF787 (0.89), ZNF79 (0.89), ZNF835 (0.89), ZNF837 (0.89), ZNF98 (0.89), ZSCAN4 (0.89), ZXDB (0.89).